Organism: Hordeum vulgare
Source: MapMan bin assignment (PLAZA 5.0)

Genes assigned to this bin (6):
Horvu_MOREX_1H01G539500, Horvu_MOREX_3H01G559200, Horvu_MOREX_5H01G447500, Horvu_MOREX_5H01G680200, Horvu_MOREX_7H01G218700, Horvu_MOREX_7H01G435100

MapMan bin: Carbohydrate metabolism > sucrose metabolism > degradation > fructose kinase
Identifier: 3.1.4.4
Parent bin: Carbohydrate metabolism > sucrose metabolism > degradation
